ZFPM1: predicted functional interactions
Reactome functional interaction network. Organism: Homo sapiens.

ZFPM1 has a predicted functional interaction (classifier score) with CTBP2 (0.93), MTA1 (0.91), ZNF217 (0.89).